Tetrahydrofolate interconversion in Anopheles gambiae

Class: One-carbon metabolism. Proteins placed by automatic annotation (unreviewed entries).

Member: glycine hydroxymethyltransferase (EC 2.1.2.1). Genes: 1278659 (F5HM13)
  (6R)-5,10-methylene-5,6,7,8-tetrahydrofolate + glycine + H2O = (6S)-5,6,7,8-tetrahydrofolate + L-serine [RHEA:15481]
Member: methenyltetrahydrofolate cyclohydrolase (EC 3.5.4.9); formate--tetrahydrofolate ligase (EC 6.3.4.3). Genes: 1273131 (Q7QCW3)
  (6R)-5,10-methenyltetrahydrofolate + H2O = (6R)-10-formyltetrahydrofolate + H(+) [RHEA:23700]
  (6S)-5,6,7,8-tetrahydrofolate + formate + ATP = (6R)-10-formyltetrahydrofolate + ADP + phosphate [RHEA:20221]
Other members. Genes: 3290378 (Q5TWY6)
